# Protein homeostasis > proteolysis > metallopeptidase activities > aminopeptidase activities > M24-class methionyl aminopeptidase (MAP1)

Organism: Capsicum annuum
Source: MapMan bin assignment (PLAZA 5.0)

Genes assigned to this bin (3):
- CAN.G836.72
- CAN.G1982.5
- CAN.G911.5

Identifier: 19.4.5.6.1
Parent bin: Protein homeostasis > proteolysis > metallopeptidase activities > aminopeptidase activities
